EMBL GEMs Acinetobacter bouvetii DSM 14964 CIP 107468: Aromatic Compound degradation
Organism: Acinetobacter bouvetii DSM 14964 CIP 107468
4 reactions.
The model file names no subsystems; reactions are grouped by the subsystem or pathway that their identifiers have in BiGG, VMH, KEGG or MetaCyc, so a group may be only a fragment of its pathway.

reaction | equation | compartment | EC | gene rule | PMID
BSCT: Benzoylsuccinyl-CoA thiolase | Coenzyme A + 4 H+ + O-Succinylbenzoyl-CoA <=> Succinyl-CoA + Benzoyl-CoA | cytosol | - | - | -
SUCBZT1: Succinyl:benzoate CoA transferase | 4 H+ + Succinyl-CoA + Benzoate <=> Succinate + Benzoyl-CoA | cytosol | - | - | -
BZALDH: Benzyl alcohol dehydrogenase | Nicotinamide adenine dinucleotide + Benzyl alcohol <=> H+ + Nicotinamide adenine dinucleotide - reduced + Benzaldehyde | cytosol | 1.1.1.90 | - | -
BZDH: Benzaldehyde dehydrogenase | H2O + Nicotinamide adenine dinucleotide + Benzaldehyde => 2 H+ + Nicotinamide adenine dinucleotide - reduced + Benzoate | cytosol | 1.2.1.29 | - | -